MapMan bin: Lipid metabolism > fatty acid biosynthesis > endoplasmic reticulum-localized fatty acid elongase (FAE) system > fatty acid elongation complex > 3-ketoacyl-CoA reductase (KCR)
Species: Tripterygium wilfordii
Database: MapMan bin assignment (PLAZA 5.0)
Identifier: 5.1.6.1.1
Parent bin: Lipid metabolism > fatty acid biosynthesis > endoplasmic reticulum-localized fatty acid elongase (FAE) system > fatty acid elongation complex

Genes assigned to this bin (4):
- TWI75G1783
- TWI36G0268
- TWI18G0627
- TWI36G0071
